Lipoprotein biosynthesis (signal peptide cleavage) in Actinoplanes digitatis

Class: Protein modification. Proteins placed by automatic annotation (unreviewed entries).

Other members. Genes: lspA (BJ971_006008, A0A7W7I313)
